Glycolysis in Legionella nautarum

Class: Carbohydrate degradation. Proteins placed by automatic annotation (unreviewed entries).

Sub-pathway: D-glyceraldehyde 3-phosphate and glycerone phosphate from D-glucose
Step 2 of 4: glucose-6-phosphate isomerase (EC 5.3.1.9). Genes: gpi (Lnau_0894, A0A0W0WUS7)
  alpha-D-glucose 6-phosphate = beta-D-fructose 6-phosphate [RHEA:11816]
Step 3 of 4: diphosphate--fructose-6-phosphate 1-phosphotransferase (EC 2.7.1.90). Genes: pfp (Lnau_0724, A0A0W0WTU5)
  beta-D-fructose 6-phosphate + diphosphate = beta-D-fructose 1,6-bisphosphate + phosphate + H(+) [RHEA:13613]
Step 4 of 4: fructose-bisphosphate aldolase (EC 4.1.2.13). Genes: Lnau_0407 (A0A0W0X2Y2)
  beta-D-fructose 1,6-bisphosphate = D-glyceraldehyde 3-phosphate + dihydroxyacetone phosphate [RHEA:14729]

Sub-pathway: D-glyceraldehyde 3-phosphate from glycerone phosphate
Step 1 of 1: triose-phosphate isomerase (EC 5.3.1.1). Genes: tpi (Lnau_2743, A0A0W0WL99)
  D-glyceraldehyde 3-phosphate = dihydroxyacetone phosphate [RHEA:18585]

Sub-pathway: pyruvate from D-glyceraldehyde 3-phosphate
Step 2 of 5: phosphoglycerate kinase (EC 2.7.2.3). Genes: pgk (Lnau_2120, A0A0W0WNC5)
  (2R)-3-phosphoglycerate + ATP = (2R)-3-phospho-glyceroyl phosphate + ADP [RHEA:14801]
Step 3 of 5: phosphoglycerate mutase (2,3-diphosphoglycerate-dependent) (EC 5.4.2.11); phosphoglycerate mutase (2,3-diphosphoglycerate-independent) (EC 5.4.2.12). Genes: gpmI (Lnau_0384, A0A0W0X2Y5)
  (2R)-2-phosphoglycerate = (2R)-3-phosphoglycerate [RHEA:15901]
Step 4 of 5: phosphopyruvate hydratase (EC 4.2.1.11). Genes: eno (Lnau_3042, A0A0W0WM38)
  (2R)-2-phosphoglycerate = phosphoenolpyruvate + H2O [RHEA:10164]
